Target: Smad2
Organism: Rattus norvegicus (translated from human by orthology)
Evidence: text mining, prediction, high-throughput screens or automatic expansion of pathway diagrams; not curated as such by hand
Identifier: O70436
Protein name: SMAD family member 2

Text-mined or predicted regulation:
Ca2 (Carbonic anhydrase 2) acts on Smad2 [REACH; PMID 11879191]
Egf acts on Smad2 [BEL-Large-Corpus; PMID 11792802]
Prkacb acts on Smad2 [NetworKIN; PMID 17570479]
Rps6ka3 acts on Smad2 [NetworKIN; PMID 17570479]
Ttk acts on Smad2 [REACH; PMID 19120698]
Cebpb (CCAAT/enhancer-binding protein beta) represses transcription of Smad2 [GEREDB; PMID 16120603]
Tp53 (Cellular tumor antigen p53) induces transcription of Smad2 [ExTRI; PMID 23825360]
Transcription factors without a cited paper, each regulates transcription of Smad2: A0A8I5ZMQ8 [ARACNe-GTEx, PAZAR, DoRothEA confidence D]; A6ILF7, Eomes, Usf2 [ReMap, DoRothEA confidence D]; Egr1, Ets1, Fos, Foxa1, Gata3, Tfap2c [PAZAR, DoRothEA confidence D]; Smad4 [ARACNe-GTEx, ReMap, DoRothEA confidence C]; Sp1 [RegNetwork, TRED, DoRothEA confidence D]; Spi1 [PAZAR, ReMap, DoRothEA confidence B]; Zfx [JASPAR, ReMap, DoRothEA confidence C]
Phosphorylation at Thr8 by Mapk1 [NCI-PID; PMID 12193595, 9620846]; Calm2 [NCI-PID; PMID 12193595, 9620846]; Calm2-ps2 [NCI-PID; PMID 12193595, 9620846]; A0A8I6B409 [NCI-PID; PMID 12193595, 9620846]; Calm1 [NCI-PID; PMID 12193595, 9620846]; Ctdsp1 [NCI-PID; PMID 17035229]; Ctdspl [NCI-PID; PMID 17035229]; Ctdsp2 [NCI-PID; PMID 17035229]; Gsk3b [KEA; PMID 17570479]; Mapk8 [KEA; PMID 17570479]
Phosphorylation at Thr220 by Calm2 [NCI-PID; PMID 12193595, 9620846]; Calm2-ps2 [NCI-PID; PMID 12193595, 9620846]; A0A8I6B409 [NCI-PID; PMID 12193595, 9620846]; Calm1 [NCI-PID; PMID 12193595, 9620846]; Cdk2 [KEA; PMID 17570479]; Gsk3b [KEA; PMID 17570479]; Mapk8 [KEA; PMID 17570479]
Phosphorylation at Ser240 by Egf [BEL-Large-Corpus; PMID 11792802]; Ca2 [REACH; PMID 11879191]
Phosphorylation at Ser245 by Calm2 [NCI-PID; PMID 12193595, 9620846]; Calm2-ps2 [NCI-PID; PMID 12193595, 9620846]; A0A8I6B409 [NCI-PID; PMID 12193595, 9620846]; Calm1 [NCI-PID; PMID 12193595, 9620846]; Gsk3b [RLIMS-P; PMID 23077590]
Phosphorylation at Ser250 by Calm2 [NCI-PID; PMID 12193595, 9620846]; Calm2-ps2 [NCI-PID; PMID 12193595, 9620846]; A0A8I6B409 [NCI-PID; PMID 12193595, 9620846]; Calm1 [NCI-PID; PMID 12193595, 9620846]; Gsk3b [RLIMS-P; PMID 23077590]; Mapk8 [KEA; PMID 17570479]
Phosphorylation at Ser255 by Calm2 [NCI-PID; PMID 12193595, 9620846]; Calm2-ps2 [NCI-PID; PMID 12193595, 9620846]; A0A8I6B409 [NCI-PID; PMID 12193595, 9620846]; Calm1 [NCI-PID; PMID 12193595, 9620846]; Tgfb1 [RLIMS-P; PMID 23831640]
Phosphorylation at Ser458 by Mapk3 [PhosphoNetworks]
Phosphorylation at Ser464 by Prkacb [KEA; PMID 17570479]
Phosphorylation at Ser465 by Pak4 [REACH, RLIMS-P, Sparser; PMID 23934187, 28007610, 28542136]; Tgfbr2 [BEL-Large-Corpus, REACH; PMID 15178549, 30093905]; Ppm1a [NCI-PID; PMID 16751101]; Tgfb1 [REACH; PMID 24075003]; Ttk [REACH; PMID 19120698]; Rps6ka3 [KEA; PMID 17570479]
Phosphorylation at Ser467 by Ppm1a [NCI-PID; PMID 16751101]; Tgfbr2 [BEL-Large-Corpus; PMID 15178549]; Tgfb1 [REACH; PMID 24075003]; Ttk [REACH; PMID 19120698]